GDP-alpha-D-mannose biosynthesis in Lachancea meyersii CBS 8951

Class: Nucleotide-sugar biosynthesis. Proteins placed by automatic annotation (unreviewed entries).

Sub-pathway: alpha-D-mannose 1-phosphate from D-fructose 6-phosphate
Step 1 of 2: mannose-6-phosphate isomerase (EC 5.3.1.8). Genes: LAME_0F08328G (A0A1G4JUJ5)
  D-mannose 6-phosphate = D-fructose 6-phosphate [RHEA:12356]
Step 2 of 2: phosphomannomutase (EC 5.4.2.8). Genes: LAME_0A07778G (A0A1G4IR51)
  alpha-D-mannose 1-phosphate = D-mannose 6-phosphate [RHEA:11140]

Sub-pathway: GDP-alpha-D-mannose from alpha-D-mannose 1-phosphate (GTP route)
Step 1 of 1: mannose-1-phosphate guanylyltransferase (EC 2.7.7.13). Genes: LAME_0F07162G (A0A1G4JU66)
  alpha-D-mannose 1-phosphate + GTP + H(+) = GDP-alpha-D-mannose + diphosphate [RHEA:15229]
